One subsystem of KBase model GCF_000520015.2, a genome-scale metabolic model of Chania multitudinisentens RB-25: 14 reactions and 18 genes.
The model file names no subsystems; reactions are grouped by the subsystem or pathway that their identifiers have in BiGG, VMH, KEGG or MetaCyc, so a group may be only a fragment of its pathway.

- Phosphate + Oxaloacetate + H+ <-> H2O + CO2 + Phosphoenolpyruvate in the cytosol. phosphate:oxaloacetate carboxy-lyase (adding phosphate;phosphoenolpyruvate-forming) (EC 4.1.1.31), encoded by Z042_RS04810. KEGG R00345.
- Oxaloacetate + H+ -> CO2 + Pyruvate in the cytosol. oxaloacetate carboxy-lyase (pyruvate-forming) (EC 1.1.1.38, 1.1.1.40, 4.1.1.112), encoded by Z042_RS16030. KEGG R00217.
- 2 Cytochrome c3+ + D-Lactate <-> Pyruvate + 2 H+ + 2 Cytochrome c2+ in the cytosol. (R)-Lactate:ferricytochrome-c 2-oxidoreductase (EC 1.1.2.4), encoded by Z042_RS15675 and Z042_RS20350. KEGG R00197.
- H2O + ATP + Pyruvate -> Phosphate + AMP + Phosphoenolpyruvate + 3 H+ in the cytosol. ATP:pyruvate,water phosphotransferase (EC 2.7.9.2), encoded by Z042_RS16665. KEGG R00199.
- NAD + D-Lactate <-> NADH + Pyruvate + H+ in the cytosol. (R)-Lactate:NAD+ oxidoreductase (EC 1.1.1.28), encoded by Z042_RS15675 and Z042_RS20350. KEGG R00704.
- 2 Cytochrome c3+ + L-Lactate <-> Pyruvate + 2 H+ + 2 Cytochrome c2+ in the cytosol. (S)-Lactate:ferricytochrome-c 2-oxidoreductase (EC 1.1.2.3), encoded by Z042_RS07565. KEGG R00196.
- Acetyl-CoA + Formate <-> CoA + Pyruvate in the cytosol. Acetyl-CoA:formate C-acetyltransferase (EC 2.3.1.54), encoded by (Z042_RS18930 and Z042_RS10505 and Z042_RS15490) or (Z042_RS18935 and Z042_RS15495). KEGG R00212.
- H2O + NAD + L-Lactaldehyde <-> NADH + 2 H+ + L-Lactate in the cytosol. (S)-lactaldehyde:NAD+ oxidoreductase (EC 1.2.1.-, 1.2.1.21, 1.2.1.22), encoded by Z042_RS04610. KEGG R01446.
- H2O + Acetylphosphate -> Phosphate + Acetate + H+ in the cytosol. Acetyl phosphate phosphohydrolase (EC 3.6.1.7), encoded by Z042_RS13555. KEGG R00317.
- H2O + (R)-S-Lactoylglutathione -> GSH + H+ + D-Lactate in the cytosol. (R)-S-Lactoylglutathione hydrolase (EC 3.1.2.6), encoded by Z042_RS22370. KEGG R01736.
- (R)-S-Lactoylglutathione <-> GSH + 2-Oxopropanal in the cytosol. (R)-S-Lactoylglutathione methylglyoxal-lyase (isomerizing) (EC 4.4.1.5), encoded by Z042_RS16535. KEGG R02530.
- H2O + Acetyl-CoA + Glyoxalate -> CoA + H+ + L-Malate in the cytosol. acetyl-CoA:glyoxylate C-acetyltransferase (thioester-hydrolysing, carboxymethyl-forming) (EC 2.3.3.9, 4.1.3.2), encoded by Z042_RS06215. KEGG R00472.
- NAD + L-Malate -> NADH + CO2 + Pyruvate in the cytosol. (S)-malate:NAD+ oxidoreductase (decarboxylating) (EC 1.1.1.38, 1.1.1.39), encoded by Z042_RS19625. KEGG R00214.
- NADP + L-Malate -> NADPH + CO2 + Pyruvate in the cytosol. (S)-Malate:NADP+ oxidoreductase(oxaloacetate-decarboxylating) (EC 1.1.1.40), encoded by Z042_RS11380. KEGG R00216.

Subsystem: Pyruvate metabolism